Lipopolysaccharide biosynthesis in Caedimonas varicaedens

Class: Bacterial outer membrane biogenesis. Proteins placed by automatic annotation (unreviewed entries).

Member: 3-deoxy-8-phosphooctulonate synthase (EC 2.5.1.55). Genes: kdsA (Cva_00158, A0A0K8MCC4)
  D-arabinose 5-phosphate + phosphoenolpyruvate + H2O = 3-deoxy-alpha-D-manno-2-octulosonate-8-phosphate + phosphate [RHEA:14053]
